L-threonine biosynthesis in Sphingomonas pokkalii

Class: Amino-acid biosynthesis. Proteins placed by automatic annotation (unreviewed entries).

Sub-pathway: L-threonine from L-aspartate
Step 1 of 5: aspartate kinase (EC 2.7.2.4). Genes: DD559_03245 (A0A2U0SAW9)
  L-aspartate + ATP = 4-phospho-L-aspartate + ADP [RHEA:23776]
Step 2 of 5: aspartate-semialdehyde dehydrogenase (EC 1.2.1.11). Genes: asd (DD559_17595, A0A2U0SHU1)
  L-aspartate 4-semialdehyde + phosphate + NADP(+) = 4-phospho-L-aspartate + NADPH + H(+) [RHEA:24284]
Step 4 of 5: homoserine kinase (EC 2.7.1.39). Genes: thrB (DD559_09745, A0A2U0SE66)
  L-homoserine + ATP = O-phospho-L-homoserine + ADP + H(+) [RHEA:13985]
Step 5 of 5: threonine synthase (EC 4.2.3.1). Genes: DD559_11535 (A0A2U0SET0)
  O-phospho-L-homoserine + H2O = L-threonine + phosphate [RHEA:10840]

Not placed at a step:
Other members. Genes: DD559_00115 (A0A2U0S9A4)
